Organism: Mycobacterium heckeshornense. Proteins placed by automatic annotation (unreviewed entries).

Sub-pathway: sirohydrochlorin from precorrin-2
Step 1 of 1: precorrin-2 dehydrogenase (EC 1.3.1.76). Genes: cysG (MHEC_33330, A0A2I3EL70)
  precorrin-2 + NAD(+) = sirohydrochlorin + NADH + 2 H(+) [RHEA:15613]

Pathway: siroheme biosynthesis (porphyrin-containing compound metabolism) in Mycobacterium heckeshornense.
